Galactose metabolism in Gardnerella massiliensis
Subsystem of 2759694.3 (emmamglass/bacterialvaginosis_interactions), a genome-scale metabolic model of Gardnerella massiliensis. It holds 3 reactions and 5 genes.
The model file names no subsystems; reactions are grouped by the subsystem or pathway that their identifiers have in BiGG, VMH, KEGG or MetaCyc, so a group may be only a fragment of its pathway.
Gene identifiers with a prefix, such as gva:HMPREF0424_1332, appear to be sequence matches in KEGG and can belong to other species.

1. Sucrose Alpha-Glucohydrolase (rxn33488_c), EC 3.2.1.10, 3.2.1.20, 3.2.1.26
   Sucrose + H2O <-> D-Fructose + ALPHA-D-GLUCOSE  (cytosol)
   Genes: gva:HMPREF0424_1332 or riv:Riv7116_2068

2. 4-epimerase (rxn38829_c), EC 5.1.3.2
   UDP-glucose <-> UDP-galactose  (cytosol)
   Genes: gva:HMPREF0424_1119

3. UDP-D-galactopyranose furanomutase (rxn00358_c), EC 5.4.99.9
   UDP-galactose <-> UDP-D-galacto-1,4-furanose  (cytosol)
   Genes: gva:HMPREF0424_1179 or lacy:A4V08_23345

Genes: gva:HMPREF0424_1179, lacy:A4V08_23345, gva:HMPREF0424_1332, riv:Riv7116_2068, gva:HMPREF0424_1119